Trehalose biosynthesis in Arthrobacter echini

Class: Glycan biosynthesis. Proteins placed by automatic annotation (unreviewed entries).

Member: trehalose-phosphatase (EC 3.1.3.12). Genes: otsB (E8P82_06860, A0A4S5E559), otsB (FQ377_11450, A0A5D0XN10)
  alpha,alpha-trehalose 6-phosphate + H2O = alpha,alpha-trehalose + phosphate [RHEA:23420]
Other members. Genes: treZ (E8P82_11930, A0A4S5E279), treZ (FQ377_00445, A0A5D0XTI8)
